# KEGG_TELOMERASE_REVERSE_TRANSCRIPTASE

Organism: Populus trichocarpa
Source: PlantGSEA

telomerase reverse transcriptase

Genes (1):
- Potri.003G022600
